Organism: Chenopodium quinoa
Source: MapMan bin assignment (PLAZA 5.0)

Genes assigned to this bin (2):
- LOC110686098 (fructokinase-like 2, chloroplastic)
- LOC110721696 (fructokinase-like 2, chloroplastic)

MapMan bin: RNA biosynthesis > organelle machinery > RNA polymerase activities > plastid-encoded RNA polymerase (PEP) complex > essential co-factor components > component FLN2
Identifier: 15.6.1.2.2.12
Parent bin: RNA biosynthesis > organelle machinery > RNA polymerase activities > plastid-encoded RNA polymerase (PEP) complex > essential co-factor components
